A KEGG organism pathway
Organism: Myroides sp. A21 (Prokaryotes > Bacteria > Bacteroidota > Myroides)
Projected from a reference pathway through KEGG orthologs, so not all of it need apply to this organism.

## Reactions
  O-1-Alk-1-enyl-2-acyl-sn-glycero-3-phosphoethanolamine => 1-Alkenyl-2-acylglycerol. O-1-Alk-1-enyl-2-acyl-sn-glycero-3-phosphoethanolamine + H2O <=> 1-Alkenyl-2-acylglycerol + Ethanolamine phosphate (R07381, EC 3.1.4.3). Catalysed by phospholipase C: plcN (MYRA21_0324).

## Other genes on the map
  MYRA21_0117: Outer membrane phospholipase
  MYRA21_2988: Outer membrane phospholipase

Name of this pathway: Ether lipid metabolism - Myroides sp. A21
KEGG pathway myr00565
Class: Metabolism > Lipid metabolism
